Organism: Neisseria iguanae. Proteins placed by automatic annotation (unreviewed entries).

Sub-pathway: N(2)-acetyl-L-ornithine from L-glutamate
Step 1 of 4: amino-acid N-acetyltransferase (EC 2.3.1.1). Genes: argA (C7N83_11215, A0A2P7TY02)
  L-glutamate + acetyl-CoA = N-acetyl-L-glutamate + CoA + H(+) [RHEA:24292]
Step 1 of 4: amino-acid N-acetyltransferase (EC 2.3.1.1); glutamate N-acetyltransferase (EC 2.3.1.35). Genes: argJ (C7N83_13005, A0A2P7TX60)
  L-glutamate + acetyl-CoA = N-acetyl-L-glutamate + CoA + H(+) [RHEA:24292]
  N(2)-acetyl-L-ornithine + L-glutamate = N-acetyl-L-glutamate + L-ornithine [RHEA:15349]
Step 2 of 4: acetylglutamate kinase (EC 2.7.2.8). Genes: argB (C7N83_00440, A0A2P7U346)
  N-acetyl-L-glutamate + ATP = N-acetyl-L-glutamyl 5-phosphate + ADP [RHEA:14629]
Step 3 of 4: N-acetyl-gamma-glutamyl-phosphate reductase (EC 1.2.1.38). Genes: argC (C7N83_01755, A0A2P7U2G3)
  N-acetyl-L-glutamate 5-semialdehyde + phosphate + NADP(+) = N-acetyl-L-glutamyl 5-phosphate + NADPH + H(+) [RHEA:21588]
Step 4 of 4: acetylornithine transaminase (EC 2.6.1.11). Genes: argD (C7N83_08395, A0A2P7TZH5)
  N(2)-acetyl-L-ornithine + 2-oxoglutarate = N-acetyl-L-glutamate 5-semialdehyde + L-glutamate [RHEA:18049]

Sub-pathway: carbamoyl phosphate from bicarbonate
Step 1 of 1: carbamoyl-phosphate synthase (glutamine-hydrolyzing) (EC 6.3.5.5). Genes: carA (C7N83_00875, A0A2P7U303)
  hydrogencarbonate + L-glutamine + 2 ATP + H2O = carbamoyl phosphate + L-glutamate + 2 ADP + phosphate + 2 H(+) [RHEA:18633]
  L-glutamine + H2O = L-glutamate + NH4(+) [RHEA:15889]
Step 1 of 1: carbamoyl-phosphate synthase (glutamine-hydrolyzing) (EC 6.3.5.5); carbamoyl-phosphate synthase (ammonia) (EC 6.3.4.16). Genes: carB (C7N83_00890, A0A2P7U311)
  hydrogencarbonate + L-glutamine + 2 ATP + H2O = carbamoyl phosphate + L-glutamate + 2 ADP + phosphate + 2 H(+) [RHEA:18633]
  hydrogencarbonate + NH4(+) + 2 ATP = carbamoyl phosphate + 2 ADP + phosphate + 2 H(+) [RHEA:18029]

Sub-pathway: L-arginine from L-ornithine and carbamoyl phosphate
Step 1 of 3: ornithine carbamoyltransferase (EC 2.1.3.3). Genes: argF (C7N83_05790, A0A2P7U0N1)
  carbamoyl phosphate + L-ornithine = L-citrulline + phosphate + H(+) [RHEA:19513]
Step 2 of 3: argininosuccinate synthase (EC 6.3.4.5). Genes: argG (C7N83_05905, A0A2P7U0I7)
  L-citrulline + L-aspartate + ATP = 2-(N(omega)-L-arginino)succinate + AMP + diphosphate + H(+) [RHEA:10932]
Step 3 of 3: argininosuccinate lyase (EC 4.3.2.1). Genes: argH (C7N83_06670, A0A2P7U046)
  2-(N(omega)-L-arginino)succinate = fumarate + L-arginine [RHEA:24020]

Pathway: L-arginine biosynthesis (amino-acid biosynthesis) in Neisseria iguanae.
